Phospholipid metabolism in Sousa chinensis

Class: Lipid metabolism. Proteins placed by automatic annotation (unreviewed entries).

Member: 1-acylglycerophosphocholine O-acyltransferase (EC 2.3.1.23); 1-acylglycerol-3-phosphate O-acyltransferase (EC 2.3.1.51); 1-alkylglycerophosphocholine O-acetyltransferase (EC 2.3.1.67); plasmalogen synthase (EC 2.3.1.25). Genes: DBR06_SOUSAS28010027 (A0A484H051)
  a 1-acyl-sn-glycero-3-phosphocholine + an acyl-CoA = a 1,2-diacyl-sn-glycero-3-phosphocholine + CoA [RHEA:12937]
  1-hexadecanoyl-sn-glycero-3-phosphocholine + (9Z)-octadecenoyl-CoA = 1-hexadecanoyl-2-(9Z-octadecenoyl)-sn-glycero-3-phosphocholine + CoA [RHEA:35991]
  a 1-acyl-sn-glycero-3-phosphate + an acyl-CoA = a 1,2-diacyl-sn-glycero-3-phosphate + CoA [RHEA:19709]
  (9Z,12Z)-octadecadienoyl-CoA + 1-hexadecanoyl-sn-glycero-3-phosphocholine = 1-hexadecanoyl-2-(9Z,12Z-octadecadienoyl)-sn-glycero-3-phosphocholine + CoA [RHEA:35995]
  a 1-O-alkyl-sn-glycero-3-phosphocholine + acetyl-CoA = a 1-O-alkyl-2-acetyl-sn-glycero-3-phosphocholine + CoA [RHEA:18461]
  a 1-O-(1Z-alkenyl)-sn-glycero-3-phosphocholine + an acyl-CoA = a 1-O-(1Z-alkenyl)-2-acyl-sn-glycero-3-phosphocholine + CoA [RHEA:10344]
  dodecanoyl-CoA + 1-hexadecanoyl-sn-glycero-3-phosphocholine = 1-hexadecanoyl-2-dodecanoyl-sn-glycero-3-phosphocholine + CoA [RHEA:37515]
  1-tetradecanoyl-sn-glycero-3-phosphocholine + hexadecanoyl-CoA = 1-tetradecanoyl-2-hexadecanoyl-sn-glycero-3-phosphocholine + CoA [RHEA:37655]
  1-dodecanoyl-sn-glycero-3-phosphocholine + hexadecanoyl-CoA = 1-dodecanoyl-2-hexadecanoyl-sn-glycero-3-phosphocholine + CoA [RHEA:37511]
  1-(9Z-octadecenoyl)-sn-glycero-3-phosphocholine + hexadecanoyl-CoA = 1-(9Z-octadecenoyl)-2-hexadecanoyl-sn-glycero-3-phosphocholine + CoA [RHEA:37383]
  1-hexadecanoyl-sn-glycero-3-phosphocholine + hexadecanoyl-CoA = 1,2-dihexadecanoyl-sn-glycero-3-phosphocholine + CoA [RHEA:35983]
  1-hexadecanoyl-sn-glycero-3-phosphocholine + acetyl-CoA = 1-hexadecanoyl-2-acetyl-sn-glycero-3-phosphocholine + CoA [RHEA:37703]
  1-octadecanoyl-sn-glycero-3-phosphocholine + hexadecanoyl-CoA = 1-octadecanoyl-2-hexadecanoyl-sn-glycero-3-phosphocholine + CoA [RHEA:37527]
  1-O-hexadecyl-sn-glycero-3-phosphocholine + acetyl-CoA = 1-O-hexadecyl-2-acetyl-sn-glycero-3-phosphocholine + CoA [RHEA:37719]
  a 1-acyl-sn-glycero-3-phosphocholine + hexadecanoyl-CoA = 1-acyl-2-hexadecanoyl-sn-glycero-3-phosphocholine + CoA [RHEA:37803]
  (4Z,7Z,10Z,13Z,16Z,19Z)-docosahexaenoyl-CoA + 1-hexadecanoyl-sn-glycero-3-phosphocholine = 1-hexadecanoyl-2-(4Z,7Z,10Z,13Z,16Z,19Z-docosahexaenoyl)-sn-glycero-3-phosphocholine + CoA [RHEA:37475]
  1-acyl-sn-glycero-3-phospho-(1'-sn-glycerol) + an acyl-CoA = a 1,2-diacyl-sn-glycero-3-phospho-(1'-sn-glycerol) + CoA [RHEA:33203]
  1-O-octadecyl-sn-glycero-3-phosphocholine + hexadecanoyl-CoA = 1-O-octadecyl-2-hexadecanoyl-sn-glycero-3-phosphocholine + CoA [RHEA:37839]
  1-hexadecanoyl-sn-glycero-3-phospho-(1'-sn-glycerol) + hexadecanoyl-CoA = 1,2-dihexadecanoyl-sn-glycero-3-phospho-(1'-sn-glycerol) + CoA [RHEA:35851]
  hexanoyl-CoA + 1-hexadecanoyl-sn-glycero-3-phosphocholine = 1-hexadecanoyl-2-hexanoyl-sn-glycero-3-phosphocholine + CoA [RHEA:37855]
  decanoyl-CoA + 1-hexadecanoyl-sn-glycero-3-phosphocholine = 1-hexadecanoyl-2-decanoyl-sn-glycero-3-phosphocholine + CoA [RHEA:37863]
  1-acyl-sn-glycero-3-phospho-(1'-sn-glycerol) + hexadecanoyl-CoA = 1-acyl-2-hexadecanoyl-sn-glycero-3-phospho-(1'-sn-glycerol) + CoA [RHEA:37807]
  1-O-hexadecyl-sn-glycero-3-phosphocholine + hexadecanoyl-CoA = 1-O-hexadecyl-2-hexadecanoyl-sn-glycero-3-phosphocholine + CoA [RHEA:37811]
  eicosanoyl-CoA + 1-hexadecanoyl-sn-glycero-3-phosphocholine = 1-hexadecanoyl-2-eicosanoyl-sn-glycero-3-phosphocholine + CoA [RHEA:43264]
  a 1-acyl-sn-glycero-3-phosphate + hexadecanoyl-CoA = 1-acyl-2-hexadecanoyl-sn-glycero-3-phosphate + CoA [RHEA:33315]
  1-eicosanoyl-sn-glycero-3-phosphocholine + hexadecanoyl-CoA = 1-eicosanoyl-2-hexadecanoyl-sn-glycero-3-phosphocholine + CoA [RHEA:37843]
  octanoyl-CoA + 1-hexadecanoyl-sn-glycero-3-phosphocholine = 1-hexadecanoyl-2-octanoyl-sn-glycero-3-phosphocholine + CoA [RHEA:37859]
  a 1-O-(1Z-alkenyl)-sn-glycero-3-phosphocholine + hexadecanoyl-CoA = 1-O-(1Z)-alkenyl-2-hexadecanoyl-sn-glycero-3-phosphocholine + CoA [RHEA:37819]
  tetradecanoyl-CoA + 1-hexadecanoyl-sn-glycero-3-phosphocholine = 1-hexadecanoyl-2-tetradecanoyl-sn-glycero-3-phosphocholine + CoA [RHEA:37867]
Member: phosphatidate phosphatase (EC 3.1.3.4); diacylglycerol diphosphate phosphatase (EC 3.6.1.75). Genes: DBR06_SOUSAS9510011 (A0A484GG26), DBR06_SOUSAS7610082 (A0A484GTZ8)
  a 1,2-diacyl-sn-glycero-3-phosphate + H2O = a 1,2-diacyl-sn-glycerol + phosphate [RHEA:27429]
  1-(9Z-octadecenoyl)-sn-glycero-3-phosphate + H2O = 1-(9Z-octadecenoyl)-sn-glycerol + phosphate [RHEA:39835]
  a 1,2-diacyl-sn-glycerol 3-diphosphate + H2O = a 1,2-diacyl-sn-glycero-3-phosphate + phosphate + H(+) [RHEA:27449]
  1,2-dioctanoyl-sn-glycero-3-diphosphate + H2O = 1,2-dioctanoyl-sn-glycero-3-phosphate + phosphate + H(+) [RHEA:42856]
  1,2-dioctanoyl-sn-glycero-3-phosphate + H2O = 1,2-dioctanoyl-sn-glycerol + phosphate [RHEA:42860]
